Organism: Palaeococcus pacificus DY20341. Proteins placed by automatic annotation (unreviewed entries).

Member: pyridoxal 5'-phosphate synthase (glutamine hydrolyzing) (EC 4.3.3.6). Genes: pdxS (PAP_00670, A0A075LVT3)
  aldehydo-D-ribose 5-phosphate + D-glyceraldehyde 3-phosphate + L-glutamine = pyridoxal 5'-phosphate + L-glutamate + phosphate + 3 H2O + H(+) [RHEA:31507]
Member: pyridoxal 5'-phosphate synthase (glutamine hydrolyzing) (EC 4.3.3.6); glutaminase (EC 3.5.1.2). Genes: pdxT (PAP_00675, A0A075LQJ1)
  aldehydo-D-ribose 5-phosphate + D-glyceraldehyde 3-phosphate + L-glutamine = pyridoxal 5'-phosphate + L-glutamate + phosphate + 3 H2O + H(+) [RHEA:31507]
  L-glutamine + H2O = L-glutamate + NH4(+) [RHEA:15889]

Pathway: pyridoxal 5'-phosphate biosynthesis (cofactor biosynthesis) in Palaeococcus pacificus DY20341.
